Organism: Lupinus albus
Source: MapMan bin assignment (PLAZA 5.0)

Genes assigned to this bin (2):
- Lalb_Chr21g0314931
- Lalb_Chr20g0112671

MapMan bin: Nucleotide metabolism > purines > salvage pathway > adenosine kinase
Identifier: 6.1.3.3
Parent bin: Nucleotide metabolism > purines > salvage pathway
